One subsystem of AGORA2 Proteus vulgaris KCTC 2579, a genome-scale metabolic model of Proteus vulgaris KCTC 2579, version 2.01: 10 reactions and 5 genes.
Reactions are grouped by the subsystem they have in other AGORA2 strains.

1. acetyl-CoA C-acyltransferase (butanoyl-CoA) (r), EC 2.3.1.16
   Acetyl-CoA + Butanoyl-CoA ⇌ 3-Oxohexanoyl-CoA + CoA  (cytoplasm)
   Genes: Proteus_vulgaris_KCTC_2579__.RAST.CDS.114 or Proteus_vulgaris_KCTC_2579__.RAST.CDS.114

2. acetyl-CoA C-acyltransferase (hexanoyl-CoA) (r), EC 2.3.1.16
   Acetyl-CoA + Hexanoyl-CoA (n-C6:0CoA) ⇌ 3-Oxooctanoyl-CoA + CoA  (cytoplasm)
   Genes: Proteus_vulgaris_KCTC_2579__.RAST.CDS.114

3. acetyl-CoA C-acyltransferase (octanoyl-CoA) (r), EC 2.3.1.16
   Acetyl-CoA + Octanoyl-CoA (n-C8:0CoA) ⇌ 3-Oxodecanoyl-CoA + CoA  (cytoplasm)
   Genes: Proteus_vulgaris_KCTC_2579__.RAST.CDS.114

4. acetyl-CoA C-acyltransferase (decanoyl-CoA) (r), EC 2.3.1.16
   Acetyl-CoA + Decanoyl-CoA (n-C10:0CoA) ⇌ 3-Oxododecanoyl-CoA + CoA  (cytoplasm)
   Genes: Proteus_vulgaris_KCTC_2579__.RAST.CDS.114

5. acetyl-CoA C-acyltransferase (dodecanoyl-CoA) (r), EC 2.3.1.16
   Acetyl-CoA + Dodecanoyl-CoA (n-C12:0CoA) ⇌ 3-Oxotetradecanoyl-CoA + CoA  (cytoplasm)
   Genes: Proteus_vulgaris_KCTC_2579__.RAST.CDS.114

6. acetyl-CoA C-acyltransferase (tetradecanoyl-CoA) (r), EC 2.3.1.16
   Acetyl-CoA + Tetradecanoyl-CoA (n-C14:0CoA) ⇌ 3-oxopalmitoyl-CoA(4-) + CoA  (cytoplasm)
   Genes: Proteus_vulgaris_KCTC_2579__.RAST.CDS.114

7. Acetyl Coenzyme A Acp Transacylase, EC 2.3.1.38
   acyl carrier protein + Acetyl-CoA ⇌ Acetyl-ACP + CoA  (cytoplasm)
   Genes: Proteus_vulgaris_KCTC_2579__.RAST.CDS.1164 and Proteus_vulgaris_KCTC_2579__.RAST.CDS.1160

8. Butyrobetainyl-CoA conversion to crotonobetainyl-CoA
   gamma-butyrobetainyl-CoA + NAD+ ⇌ crotonobetainyl-CoA + H+ + NADH  (cytoplasm)

9. crotonobetainyl-CoA: carnitine CoA transferase, EC 2.8.3.21
   L-Carnitine + crotonobetainyl-CoA ⇌ L-Carnitinyl-CoA + crotonobetaine  (cytoplasm)
   Genes: Proteus_vulgaris_KCTC_2579__.RAST.CDS.2583

10. Malonyl Coenzyme A-Acp Transacylase, EC 2.3.1.85
   acyl carrier protein + Malonyl-CoA ⇌ CoA + Malonyl-[acyl-carrier protein]  (cytoplasm)
   Genes: Proteus_vulgaris_KCTC_2579__.RAST.CDS.1163

Genes: Proteus_vulgaris_KCTC_2579__.RAST.CDS.114, Proteus_vulgaris_KCTC_2579__.RAST.CDS.1164, Proteus_vulgaris_KCTC_2579__.RAST.CDS.1160, Proteus_vulgaris_KCTC_2579__.RAST.CDS.2583, Proteus_vulgaris_KCTC_2579__.RAST.CDS.1163

Subsystem: Fatty acid oxidation